Protein biosynthesis > organelle machinery > translation elongation
Lotus japonicus, MapMan bin assignment (MapMan store resource 543)

Identifier: 17.6.4
Parent bin: Protein biosynthesis > organelle machinery
Child terms with annotated genes: Protein biosynthesis > organelle machinery > translation elongation > elongation factor (EF-Tu) (4); Protein biosynthesis > organelle machinery > translation elongation > elongation factor (EF-Ts) (2); Protein biosynthesis > organelle machinery > translation elongation > elongation factor (EF-G) (2); Protein biosynthesis > organelle machinery > translation elongation > elongation factor (EF-P) (2)

Protein biosynthesis > organelle machinery > translation elongation > elongation factor (EF-Tu) (4):
lotjagi1g1v0730600, lotjagi4g1v0228100, lotjagi6g1v0300500, lotjagi1g1v0198100

Protein biosynthesis > organelle machinery > translation elongation > elongation factor (EF-Ts) (2):
lotjagi2g1v0220500, lotjagi2g1v0237800

Protein biosynthesis > organelle machinery > translation elongation > elongation factor (EF-G) (2):
lotjagi1g1v0600400 lotjagi4g1v0209900

Protein biosynthesis > organelle machinery > translation elongation > elongation factor (EF-P) (2):
lotjagi1g1v0456600, lotjagi6g1v0031100
